L-histidine biosynthesis in Streptococcus acidominimus

Class: Amino-acid biosynthesis. Proteins placed by automatic annotation (unreviewed entries).

Sub-pathway: L-histidine from 5-phospho-alpha-D-ribose 1-diphosphate
Step 8 of 9: histidinol-phosphatase (EC 3.1.3.15). Genes: BU200_01280 (A0A1Q8EFE3)
  L-histidinol phosphate + H2O = L-histidinol + phosphate [RHEA:14465]
